Sphingolipid metabolism

Organism: Bos taurus
Source: Reactome R-BTA-428157; GO: sphingolipid metabolic process (GO:0006665)

Inferred computationally, by protein orthology, from the curated human pathway; names of forms and residue numbers follow that pathway's proteins.

PMID: 18216770, 28295942, 18165232, 12011104

Parent pathway: Metabolism of lipids
Sub-pathways:
- Sphingolipid catabolism
- Glycosphingolipid metabolism
- Sphingolipid de novo biosynthesis

Participating genes (sub-pathways included) (104): A0A3Q1LGQ6, A0A3Q1M3Q4, A0A3Q1M5Z6, A0A3Q1MTU4, A4GALT, ABCC1, ABCG2, ACER1, ACER2, ACER3, ALDH3A2, ALDH3B1, ARSA, ARSB, ARSG, ARSH, ARSI, ARSK, ARSL, ASAH1, ASAH2, B3GALT4, B3GNT5, B4GALNT1, B4GALT5, B4GALT6, CERK, CERS1, CERS2, CERS3, CERS4, CERS5, CERS6, CERT1, CSNK1G2, CTSA, CYB5B, DEGS1, DEGS2, E1BKH3, ENPP7, F1ML45, F1MLE5, FA2H, FUT1, FUT2, GALC, GBA1, GBA2, GBA3, GLA, GLB1, GLB1L, GLB1L2, GLB1L3, GM2A, HEXA, HEXB, M6PR, MFSD2B, NEU1, NEU2, NEU3, NEU4, ORMDL1, ORMDL2, ORMDL3, OSBP, PLPP1, PLPP2, PLPP3, PPM1L, PRKD1, PRKD2, PRKD3, PSAP, SAMD8, SGMS1, SGMS2, SGPL1, SGPP1, SGPP2, SMPD1, SMPD3, SMPD4, SPHK1, SPHK2, SPTLC1, SPTLC2, SPTSSA, SPTSSB, ST3GAL2, ST3GAL3, ST3GAL5, ST6GALNAC5, ST6GALNAC6, ST8SIA5, STS, SUMF1, SUMF2, UGCG, UGT8, VAPA, VAPB